# Protein biosynthesis > ribosome biogenesis > small ribosomal subunit (SSU) > SSU proteome > component RPS25

Organism: Zostera marina
Source: MapMan bin assignment (PLAZA 5.0)

Genes assigned to this bin (1):
- Zosma04g17350

Identifier: 17.1.3.1.26
Parent bin: Protein biosynthesis > ribosome biogenesis > small ribosomal subunit (SSU) > SSU proteome
